Organism: Limosilactobacillus gastricus DSM 16045. Proteins placed by automatic annotation (unreviewed entries).

Other members. Genes: FC60_GL000819 (A0A0R1V6W2), FC60_GL000844 (A0A0R1V717)

Pathway: sucrose metabolism (glycan biosynthesis) in Limosilactobacillus gastricus DSM 16045.
